L-valine degradation in Streptomyces collinus Tu 365

Class: Amino-acid degradation. Proteins placed by automatic annotation (unreviewed entries).

Member: valine dehydrogenase (NAD(+)) (EC 1.4.1.23). Genes: B446_18335 (S5UTI6)
  L-valine + NAD(+) + H2O = 3-methyl-2-oxobutanoate + NH4(+) + NADH + H(+) [RHEA:30763]
